Organism: Allomeiothermus silvanus DSM 9946. Proteins placed by automatic annotation (unreviewed entries).

Member: phosphatidylglycerol--prolipoprotein diacylglyceryl transferase (EC 2.5.1.145). Genes: lgt (Mesil_1265, D7BE09)
  L-cysteinyl-[prolipoprotein] + a 1,2-diacyl-sn-glycero-3-phospho-(1'-sn-glycerol) = an S-1,2-diacyl-sn-glyceryl-L-cysteinyl-[prolipoprotein] + sn-glycerol 1-phosphate + H(+) [RHEA:56712]

Pathway: lipoprotein biosynthesis (diacylglyceryl transfer) (protein modification) in Allomeiothermus silvanus DSM 9946.
